N-acetylmuramate degradation in Microbacterium bovistercoris

Class: Amino-sugar metabolism. Proteins placed by automatic annotation (unreviewed entries).

Member: N-acetylmuramic acid 6-phosphate etherase (EC 4.2.1.126). Genes: murQ (DY023_15740, A0A371NQC2)
  N-acetyl-D-muramate 6-phosphate + H2O = N-acetyl-D-glucosamine 6-phosphate + (R)-lactate [RHEA:26410]
